GMP biosynthesis in Granulicatella balaenopterae

Class: Purine metabolism. Proteins placed by automatic annotation (unreviewed entries).

Sub-pathway: GMP from XMP (L-Gln route)
Step 1 of 1: GMP synthase (glutamine-hydrolyzing) (EC 6.3.5.2). Genes: guaA (SAMN05421767_1105, A0A1H9JQW5)
  XMP + L-glutamine + ATP + H2O = GMP + L-glutamate + AMP + diphosphate + 2 H(+) [RHEA:11680]
